L-isoleucine biosynthesis in Pseudidiomarina sediminum

Class: Amino-acid biosynthesis. Proteins placed by automatic annotation (unreviewed entries).

Sub-pathway: 2-oxobutanoate from L-threonine
Step 1 of 1: threonine ammonia-lyase (EC 4.3.1.19). Genes: ilvA (CWI80_06270, A0A432ZAJ7)
  L-threonine = 2-oxobutanoate + NH4(+) [RHEA:22108]

Sub-pathway: L-isoleucine from 2-oxobutanoate
Step 1 of 4: acetolactate synthase (EC 2.2.1.6). Genes: CWI80_06290 (A0A432ZAG7)
  2 pyruvate + H(+) = (2S)-2-acetolactate + CO2 [RHEA:25249]
Step 2 of 4: ketol-acid reductoisomerase (NADP(+)) (EC 1.1.1.86); ketol-acid reductoisomerase [NAD(P)(+)] (EC 1.1.1.383). Genes: ilvC (CWI80_06295, A0A432ZAF7)
  (2R)-2,3-dihydroxy-3-methylbutanoate + NADP(+) = (2S)-2-acetolactate + NADPH + H(+) [RHEA:22068]
  (2R,3R)-2,3-dihydroxy-3-methylpentanoate + NADP(+) = (S)-2-ethyl-2-hydroxy-3-oxobutanoate + NADPH + H(+) [RHEA:13493]
Step 3 of 4: dihydroxy-acid dehydratase (EC 4.2.1.9). Genes: ilvD (CWI80_06275, A0A432ZC56)
  (2R,3R)-2,3-dihydroxy-3-methylpentanoate = (S)-3-methyl-2-oxopentanoate + H2O [RHEA:27694]
  (2R)-2,3-dihydroxy-3-methylbutanoate = 3-methyl-2-oxobutanoate + H2O [RHEA:24809]
Step 4 of 4: branched-chain-amino-acid transaminase (EC 2.6.1.42). Genes: ilvE (CWI80_06280, A0A432ZAF1)
  L-isoleucine + 2-oxoglutarate = (S)-3-methyl-2-oxopentanoate + L-glutamate [RHEA:24801]
  L-leucine + 2-oxoglutarate = 4-methyl-2-oxopentanoate + L-glutamate [RHEA:18321]
  L-valine + 2-oxoglutarate = 3-methyl-2-oxobutanoate + L-glutamate [RHEA:24813]
